AGORA2 Bacteroides stercoris ERR1203945: Pentose phosphate pathway
Organism: Bacteroides stercoris ERR1203945
20 reactions and 19 genes.

1. Deoxyribokinase (DRBK), EC 2.7.1.15
   ATP + 2-deoxy-D-ribose => 2-deoxy-D-ribose 5-phosphate(2-) + ADP + H+  (cytosol)
   Genes: ERR1203945.contigs.RAST.CDS.70 or ERR1203945.contigs.RAST.CDS.1758 or ERR1203945.contigs.RAST.CDS.862

2. 2-Deoxy-D-ribose-5-phosphate acetaldehyde-lyase (DRPAr), EC 4.1.2.4
   2-deoxy-D-ribose 5-phosphate(2-) <=> Acetaldehyde + Glyceraldehyde 3-phosphate  (cytosol)
   Genes: ERR1203945.contigs.RAST.CDS.1262

3. Transaldolase (TALA), EC 2.2.1.2
   Glyceraldehyde 3-phosphate + Sedoheptulose 7-phosphate <=> D-Erythrose 4-phosphate + D-Fructose 6-phosphate  (cytosol)
   Genes: ERR1203945.contigs.RAST.CDS.3327

4. Sedoheptulose 1,7-bisphosphate D-glyceraldehyde-3-phosphate-lyase (FBA3), EC 4.1.2.13
   Sedoheptulose 1,7-bisphosphate <=> Dihydroxyacetone phosphate + D-Erythrose 4-phosphate  (cytosol)
   Genes: ERR1203945.contigs.RAST.CDS.1438 or ERR1203945.contigs.RAST.CDS.272

5. Transketolase (TKT2), EC 2.2.1.1
   D-Erythrose 4-phosphate + D-xylulose 5-phosphate(2-) <=> D-Fructose 6-phosphate + Glyceraldehyde 3-phosphate  (cytosol)
   Genes: ERR1203945.contigs.RAST.CDS.2494

6. Transketolase (TKT1), EC 2.2.1.1
   alpha-D-Ribose 5-phosphate + D-xylulose 5-phosphate(2-) <=> Glyceraldehyde 3-phosphate + Sedoheptulose 7-phosphate  (cytosol)
   Genes: ERR1203945.contigs.RAST.CDS.2494

7. ATPSedoheptulose 7-phosphate 1-phosphotransferase (PFK_3), EC 2.7.1.11
   ATP + Sedoheptulose 7-phosphate => ADP + H+ + Sedoheptulose 1,7-bisphosphate  (cytosol)
   Genes: ERR1203945.contigs.RAST.CDS.2299 or ERR1203945.contigs.RAST.CDS.268 or ERR1203945.contigs.RAST.CDS.1203

8. 2-dehydro-3-deoxy-phosphogluconate aldolase (EDA), EC 4.1.2.14
   2-Dehydro-3-deoxy-D-gluconate 6-phosphate => Glyceraldehyde 3-phosphate + Pyruvate  (cytosol)

9. beta-D-Glucose-6-phosphateNADP+ 1-oxoreductase (G6PBDH), EC 1.1.1.49
   beta-D-glucose 6-phosphate + NADP+ <=> 6-phospho-D-glucono-1,5-lactone + H+ + NADPH  (cytosol)
   Genes: ERR1203945.contigs.RAST.CDS.1668

10. 6-Phosphogluconolactonase (PGL), EC 3.1.1.31
   6-phospho-D-glucono-1,5-lactone + H2O => 6-Phospho-D-gluconate + H+  (cytosol)
   Genes: ERR1203945.contigs.RAST.CDS.1669

11. Phosphogluconate Dehydrogenase (GND), EC 1.1.1.351, 1.1.1.44
   6-Phospho-D-gluconate + NADP+ => CO2 + NADPH + D-ribulose 5-phosphate(2-)  (cytosol)
   Genes: ERR1203945.contigs.RAST.CDS.1667

12. Ribulose 5-Phosphate 3-Epimerase (RPE), EC 5.1.3.1
   D-ribulose 5-phosphate(2-) <=> D-xylulose 5-phosphate(2-)  (cytosol)
   Genes: ERR1203945.contigs.RAST.CDS.2971

13. Ribose-5-Phosphate Isomerase (RPI), EC 5.3.1.6
   alpha-D-Ribose 5-phosphate <=> D-ribulose 5-phosphate(2-)  (cytosol)
   Genes: ERR1203945.contigs.RAST.CDS.2493

14. phosphogluconate dehydrogenase, NAD-dependent (GND2)
   6-Phospho-D-gluconate + NAD+ => CO2 + NADH + D-ribulose 5-phosphate(2-)  (cytosol)
   Genes: ERR1203945.contigs.RAST.CDS.1667

15. glucose 6-phosphate dehydrogenase (G6PDH2)
   D-Glucose 6-phosphate + NADP+ => 6-phospho-D-glucono-1,5-lactone + H+ + NADPH  (cytosol)
   Genes: ERR1203945.contigs.RAST.CDS.1668

16. Ribokinase (RBK), EC 2.7.1.15
   ATP + D-ribose => ADP + H+ + alpha-D-Ribose 5-phosphate  (cytosol)
   Genes: ERR1203945.contigs.RAST.CDS.70 or ERR1203945.contigs.RAST.CDS.1758 or ERR1203945.contigs.RAST.CDS.862

17. Phosphoribosylpyrophosphate Synthetase (PRPPS), EC 2.7.6.1
   ATP + alpha-D-Ribose 5-phosphate <=> AMP + H+ + 5-Phospho-alpha-D-ribose 1-diphosphate  (cytosol)
   Genes: ERR1203945.contigs.RAST.CDS.2729

18. D-Ribulokinase (RBK_D), EC 2.7.1.47
   ATP + D-ribulose => ADP + H+ + D-ribulose 5-phosphate(2-)  (cytosol)
   Genes: ERR1203945.contigs.RAST.CDS.2497

19. L-ribulokinase (L-ribulose) (RBK_L1), EC 2.7.1.16
   ATP + L-Ribulose => ADP + H+ + L-Ribulose 5-phosphate  (cytosol)
   Genes: ERR1203945.contigs.RAST.CDS.2497

20. Xylulokinase (XYLK), EC 2.7.1.17
   ATP + D-xylulose => ADP + H+ + D-xylulose 5-phosphate(2-)  (cytosol)
   Genes: ERR1203945.contigs.RAST.CDS.2777

Genes: ERR1203945.contigs.RAST.CDS.70, ERR1203945.contigs.RAST.CDS.1758, ERR1203945.contigs.RAST.CDS.862, ERR1203945.contigs.RAST.CDS.1262, ERR1203945.contigs.RAST.CDS.1438, ERR1203945.contigs.RAST.CDS.272, ERR1203945.contigs.RAST.CDS.1668, ERR1203945.contigs.RAST.CDS.1667, ERR1203945.contigs.RAST.CDS.2299, ERR1203945.contigs.RAST.CDS.268, ERR1203945.contigs.RAST.CDS.1203, ERR1203945.contigs.RAST.CDS.1669, ERR1203945.contigs.RAST.CDS.2729, ERR1203945.contigs.RAST.CDS.2497, ERR1203945.contigs.RAST.CDS.2971, ERR1203945.contigs.RAST.CDS.2493, ERR1203945.contigs.RAST.CDS.3327, ERR1203945.contigs.RAST.CDS.2494, ERR1203945.contigs.RAST.CDS.2777